Organism: Pseudoalteromonas tunicata D2. Proteins placed by automatic annotation (unreviewed entries).

Member: inosine kinase (EC 2.7.1.73). Genes: gsk (PTD2_14354, A4C7Q5)
  guanosine + ATP = GMP + ADP + H(+) [RHEA:27710]
  inosine + ATP = IMP + ADP + H(+) [RHEA:21140]

Pathway: GMP biosynthesis via salvage pathway (purine metabolism) in Pseudoalteromonas tunicata D2.
